# Poor Drug Metabolism, CYP2D6-Related

Organism: Mus musculus
Source: Rat Genome Database disease ontology annotations
Evidence codes: ISO sequence orthology

Genes annotated directly (1):
- Cyp2d22 (cytochrome P450, family 2, subfamily d, polypeptide 22): ISO from CTD; ISO from OMIM; ISO from ClinVar PMID:15159443

Identifier: DOID:9002295
Parent terms: is a inherited metabolic disorder
